Threonine and Lysine Metabolism in Aminobacterium colombiense DSM 12261
Subsystem of EMBL GEMs Aminobacterium colombiense DSM 12261, a genome-scale metabolic model of Aminobacterium colombiense DSM 12261. It holds 12 reactions and 16 genes.
The model file names no subsystems; reactions are grouped by the subsystem or pathway that their identifiers have in BiGG, VMH, KEGG or MetaCyc, so a group may be only a fragment of its pathway.

1. Aspartate kinase (ASPK), EC 2.7.2.4
   L-Aspartate + ATP <-> 4-Phospho-L-aspartate + ADP  (cytosol)
   Genes: AMICO_RS00065 or AMICO_RS02890

2. Aspartate-semialdehyde dehydrogenase (ASAD), EC 1.2.1.11
   L-Aspartate 4-semialdehyde + NADP+ + Phosphate <-> 4-Phospho-L-aspartate + H+ + NADPH  (cytosol)
   Genes: AMICO_RS00045

3. L-allo-threonine dehydrogenase (ATHRDHr), EC 1.1.1.381
   L-Allo-threonine + NADP+ <-> L-2-Amino-3-oxobutanoate + H+ + NADPH  (cytosol)

4. Homoserine dehydrogenase (NADPH) (HSDy), EC 1.1.1.3
   L-Homoserine + NADP+ <-> L-Aspartate 4-semialdehyde + H+ + NADPH  (cytosol)
   Genes: AMICO_RS02475

5. Dihydrodipicolinate synthase (DHDPS)
   L-Aspartate 4-semialdehyde + Pyruvate -> 2,3-Dihydrodipicolinate + H+ + 2 H2O  (cytosol)
   Genes: dapA or AMICO_RS08995 or AMICO_RS09310

6. Homoserine kinase (HSK), EC 2.7.1.39
   ATP + L-Homoserine -> ADP + H+ + O-Phospho-L-homoserine  (cytosol)
   Genes: thrB

7. Threonine synthase (THRS), EC 4.2.3.1
   H2O + O-Phospho-L-homoserine -> Phosphate + L-Threonine  (cytosol)
   Genes: thrC or thrC

8. Succinyl-diaminopimelate desuccinylase (SDPDS), EC 3.5.1.18
   H2O + N-Succinyl-LL-2,6-diaminoheptanedioate -> LL-2,6-Diaminoheptanedioate + Succinate  (cytosol)
   Genes: AMICO_RS07275 or pepV or WP_041459430.1 or WP_083775801.1

9. Diaminopimelate epimerase (DAPE), EC 5.1.1.7
   LL-2,6-Diaminoheptanedioate <-> Meso-2,6-Diaminoheptanedioate  (cytosol)
   Genes: dapF

10. Diaminopimelate decarboxylase (DAPDC), EC 4.1.1.20
   Meso-2,6-Diaminoheptanedioate + H+ -> CO2 + L-Lysine  (cytosol)
   Genes: lysA

11. Succinyldiaminopimelate transaminase (SDPTA), EC 2.6.1.17
   2-Oxoglutarate + N-Succinyl-LL-2,6-diaminoheptanedioate <-> L-Glutamate + N-Succinyl-2-L-amino-6-oxoheptanedioate  (cytosol)
   Genes: WP_083775737.1

12. Tetrahydrodipicolinate succinylase (THDPS), EC 2.3.1.117
   H2O + Succinyl-CoA + 2,3,4,5-Tetrahydrodipicolinate -> CoA + N-Succinyl-2-L-amino-6-oxoheptanedioate  (cytosol)